Organism: Oryza sativa ssp. japonica
Source: MapMan bin assignment (PLAZA 5.0)

Genes assigned to this bin (4):
- LOC4340155 (profilin LP04-like)
- LOC4348316 (profilin-A-like)
- LOC4348317 (profilin-A-like)
- Os01g0191150

MapMan bin: Cytoskeleton organisation > microfilament network > actin polymerisation > profilin actin nucleation protein
Identifier: 20.2.2.3
Parent bin: Cytoskeleton organisation > microfilament network > actin polymerisation
